Organism: Setaria viridis. Proteins placed by automatic annotation (unreviewed entries).

Sub-pathway: AMP from adenine
Step 1 of 1: adenine phosphoribosyltransferase (EC 2.4.2.7). Genes: SEVIR_7G166500v2 (A0A4U6TVZ3), SEVIR_1G236000v2 (A0A4U6WDV2), SEVIR_3G388100v2 (A0A4V6DAB6)
  AMP + diphosphate = 5-phospho-alpha-D-ribose 1-diphosphate + adenine [RHEA:16609]

Sub-pathway: AMP from adenosine
Step 1 of 1: adenosine kinase (EC 2.7.1.20). Genes: SEVIR_7G178000v2 (A0A4U6TS31), SEVIR_1G244700v2 (A0A4U6WP25)
  adenosine + ATP = AMP + ADP + H(+) [RHEA:20824]

Pathway: AMP biosynthesis via salvage pathway (purine metabolism) in Setaria viridis.
